Cell wall organisation > cell wall hydroxycinnamic acids
Vanilla planifolia, MapMan bin assignment (PLAZA 5.0)

Identifier: 21.5
Parent bin: Cell wall organisation
Child terms with annotated genes: Cell wall organisation > cell wall hydroxycinnamic acids > hydroxycinnamaldehyde dehydrogenase (1)

Cell wall organisation > cell wall hydroxycinnamic acids > hydroxycinnamaldehyde dehydrogenase (1):
HPP92_021795
